MapMan bin: Cellular respiration > oxidative phosphorylation > cytochrome c > CCM cytochrome c maturation system (system I) > CcmABC complex > ATP-binding component CcmA
Species: Solanum lycopersicum
Database: MapMan bin assignment (PLAZA 5.0)
Identifier: 2.4.4.2.1.1
Parent bin: Cellular respiration > oxidative phosphorylation > cytochrome c > CCM cytochrome c maturation system (system I) > CcmABC complex

Genes assigned to this bin (1):
- ABCI10 (ABC transporter I family member 10)
